One subsystem of Chlorella Ohadii GEM (fayazsoleymani/c_ohadii_GEM), a genome-scale metabolic model of Chlorella ohadii: 4 reactions and 7 genes.

reaction | equation | compartment | EC | gene rule | PMID
malate dehydrogenase;malate dehydrogenase (NAD-linked);malate dehydrogenase (NAD)_cytoplasm | (S)-malate + NAD+ → NADH + H+ + oxaloacetate | cytoplasm | 1.1.1.37 | KAI7836927.1 or (KAI7836254.1 and KAI7845353.1) or KAI7845195.1 | -
fumarase;fumarase B;fumarate hydratase;fumarase C;fumarase A | H2O + fumarate → (S)-malate | mitochondrion | 4.2.1.2 | KAI7836418.1 | -
methylmalonyl-CoA epimerase;DL-methylmalonyl-CoA racemase;methylmalonyl CoA epimerase | L-methylmalonyl-CoA → (S)-methylmalonyl-CoA | mitochondrion | 5.1.99.1 | KAI7838542.1 | - Closed in the default model.
methylmalonyl-CoA mutase | L-methylmalonyl-CoA → succinyl-CoA | mitochondrion | 5.4.99.2 | KAI7837599.1 | - Closed in the default model.

Genes: KAI7836927.1, KAI7836254.1, KAI7845353.1, KAI7845195.1, KAI7836418.1, KAI7838542.1, KAI7837599.1

Subsystem: pyruvate fermentation to propanoate I